Organism: Lupinus albus
Source: MapMan bin assignment (PLAZA 5.0)

Genes assigned to this bin (2):
- Lalb_Chr16g0379121
- Lalb_Chr05g0213951

MapMan bin: Amino acid metabolism > biosynthesis > glutamate family > glutamate-derived amino acids > ornithine > N2-acetylornithine deacetylase
Identifier: 4.1.1.1.1.6
Parent bin: Amino acid metabolism > biosynthesis > glutamate family > glutamate-derived amino acids > ornithine
